# Monobactam biosynthesis - Geosporobacter ferrireducens
KEGG pathway gfe00261
Organism: Geosporobacter ferrireducens (Prokaryotes > Bacteria > Clostridia > Geosporobacter)
Projected from a reference pathway through KEGG orthologs, so not all of it need apply to this organism.
Class: Metabolism > Biosynthesis of other secondary metabolites

Monobactams are beta-lactam antibiotics containing a monocyclic beta-lactam nucleus, which is structurally different from penicillin and cephalosporin core structures with another fused ring. This diagram shows biosynthesis of nocardicin A, a naturally occurring monobactam, via the pentapeptide formed by condensation of L-4-hydroxyphenylglycine (L-pHPG), L-arginine and L-serine. Other naturally occurring monobactams are also shown but the biosynthetic pathway is not yet fully characterized. Sulfazecin and other 3-aminomonobactamic acid derivatives are derived from serine or threonine, and tabtoxinine-beta-lactam is a phytotoxin. Aztreonam, a synthetic monobactam originally isolated as SQ 26,180 from Chromobacterium violaceum, is the first clinically used monobactam.

## Reactions
- L-Aspartate => 4-Phospho-L-aspartate. ATP + L-Aspartate <=> ADP + 4-Phospho-L-aspartate (R00480, EC 2.7.2.4). Catalysed by aspartate kinase: Gferi_00665, Gferi_14790, Gferi_16660, Gferi_25665.
- Sulfate => Adenylyl sulfate. ATP + Sulfate <=> Diphosphate + Adenylyl sulfate (R00529, EC 2.7.7.4). Catalysed by bifunctional enzyme CysN/CysC: Gferi_06085; sulfate adenylyltransferase subunit 2: Gferi_06090.
- Pyruvate + L-Aspartate 4-semialdehyde => (2S,4S)-4-Hydroxy-2,3,4,5-tetrahydrodipicolinate. L-Aspartate 4-semialdehyde + Pyruvate <=> (2S,4S)-4-Hydroxy-2,3,4,5-tetrahydrodipicolinate + H2O (R10147, EC 4.3.3.7). Catalysed by 4-hydroxy-tetrahydrodipicolinate synthase: Gferi_04235, Gferi_08325, Gferi_22580, Gferi_25695.
- (2S,4S)-4-Hydroxy-2,3,4,5-tetrahydrodipicolinate => 2,3,4,5-Tetrahydrodipicolinate. 2,3,4,5-Tetrahydrodipicolinate + NAD+ + H2O <=> (2S,4S)-4-Hydroxy-2,3,4,5-tetrahydrodipicolinate + NADH + H+ (R04198, EC 1.17.1.8). Catalysed by 4-hydroxy-tetrahydrodipicolinate reductase: Gferi_04240.
- (2S,4S)-4-Hydroxy-2,3,4,5-tetrahydrodipicolinate => 2,3,4,5-Tetrahydrodipicolinate. 2,3,4,5-Tetrahydrodipicolinate + NADP+ + H2O <=> (2S,4S)-4-Hydroxy-2,3,4,5-tetrahydrodipicolinate + NADPH + H+ (R04199, EC 1.17.1.8). Catalysed by 4-hydroxy-tetrahydrodipicolinate reductase: Gferi_04240.
- (S)-4-Hydroxymandelate => 4-Hydroxyphenylglyoxylate. (S)-4-Hydroxymandelate + Oxygen <=> 4-Hydroxyphenylglyoxylate + Hydrogen peroxide (R06633, EC 1.1.3.46). Catalysed by 4-hydroxymandelate oxidase: Gferi_07105.

## Other genes on the map
- Gferi_04230: aspartate-semialdehyde dehydrogenase [K00133; EC 1.2.1.11]
- Gferi_25670: aspartate-semialdehyde dehydrogenase [K00133; EC 1.2.1.11]

## Compounds on the reference map, across all species
S-Adenosyl-L-methionine; Pyruvate; L-Aspartate; Sulfate; L-Arginine; L-Serine; L-Tyrosine; L-Threonine; Adenylyl sulfate; L-Aspartate 4-semialdehyde; Isonocardicin A; 3-(4-Hydroxyphenyl)pyruvate; Nocardicin E; Nocardicin A; 4-Phospho-L-aspartate; (S)-4-Hydroxymandelate; 4-Hydroxyphenylglyoxylate; 2,3,4,5-Tetrahydrodipicolinate; N-Acetyl-L-2-amino-6-oxopimelate; L-4-Hydroxyphenylglycine; SQ 26180; Nocardicin C; Isonocardicin C; Nocardicin G; (2S,4S)-4-Hydroxy-2,3,4,5-tetrahydrodipicolinate; C20911; C20912; C20913; C20914; C20915; C20916; Tabtoxin; Tabtoxinine-beta-lactam; Isotabtoxin; Tabtoxinine-delta-lactam; N1-Acetyl-tabtoxinine-beta-lactam; Sulfazecin; MM 42842; 3alpha-Hydroxy-3-aminoacylmonobactamic acid

## Related pathways
- Alanine, aspartate and glutamate metabolism; Glycine, serine and threonine metabolism; Lysine biosynthesis; Phenylalanine, tyrosine and tryptophan biosynthesis
